Organism: Ovis aries

Ligands in cell-cell communication lists:
EDN1 (Endothelin-1): listed by ConnectomeDB2025; inferred from the human pair; PMID 12972292, 1713452, 2175397, 7524189
EDN2: listed by ConnectomeDB2025; inferred from the human pair; PMID 2175397
EDN3: listed by ConnectomeDB2025; inferred from the human pair; PMID 11982704, 1713452, 2175397, 7524189, 8001160, 8086489, 8904635

Receptor: EDNRB